Threonine and Lysine Metabolism in Legionella geestiana ATCC 49504
Subsystem of EMBL GEMs Legionella geestiana ATCC 49504, a genome-scale metabolic model of Legionella geestiana ATCC 49504. It holds 11 reactions and 11 genes.
The model file names no subsystems; reactions are grouped by the subsystem or pathway that their identifiers have in BiGG, VMH, KEGG or MetaCyc, so a group may be only a fragment of its pathway.

reaction | equation | compartment | EC | gene rule | PMID
ASPK: Aspartate kinase | L-Aspartate + ATP <-> 4-Phospho-L-aspartate + ADP | cytosol | 2.7.2.4 | WP_028386923.1 or WP_065230377.1 | -
ASAD: Aspartate-semialdehyde dehydrogenase | L-Aspartate 4-semialdehyde + NADP+ + Phosphate <-> 4-Phospho-L-aspartate + H+ + NADPH | cytosol | 1.2.1.11 | WP_028386100.1 | -
ATHRDHr: L-allo-threonine dehydrogenase | L-Allo-threonine + NADP+ <-> L-2-Amino-3-oxobutanoate + H+ + NADPH | cytosol | 1.1.1.381 | WP_028387173.1 | -
HSDy: Homoserine dehydrogenase (NADPH) | L-Homoserine + NADP+ <-> L-Aspartate 4-semialdehyde + H+ + NADPH | cytosol | 1.1.1.3 | WP_028386923.1 | -
DHDPS: Dihydrodipicolinate synthase | L-Aspartate 4-semialdehyde + Pyruvate -> 2,3-Dihydrodipicolinate + H+ + 2 H2O | cytosol | - | WP_028386644.1 | -
DHDPRy: Dihydrodipicolinate reductase (NADPH) | 2,3-Dihydrodipicolinate + H+ + NADPH -> NADP+ + 2,3,4,5-Tetrahydrodipicolinate | cytosol | 1.3.1.26 | WP_028385649.1 | -
THDPS: Tetrahydrodipicolinate succinylase | H2O + Succinyl-CoA + 2,3,4,5-Tetrahydrodipicolinate -> CoA + N-Succinyl-2-L-amino-6-oxoheptanedioate | cytosol | 2.3.1.117 | WP_028386508.1 or WP_051550864.1 | -
SDPTA: Succinyldiaminopimelate transaminase | 2-Oxoglutarate + N-Succinyl-LL-2,6-diaminoheptanedioate <-> L-Glutamate + N-Succinyl-2-L-amino-6-oxoheptanedioate | cytosol | 2.6.1.17 | - | -
SDPDS: Succinyl-diaminopimelate desuccinylase | H2O + N-Succinyl-LL-2,6-diaminoheptanedioate -> LL-2,6-Diaminoheptanedioate + Succinate | cytosol | 3.5.1.18 | WP_028386507.1 or WP_065230361.1 | -
DAPE: Diaminopimelate epimerase | LL-2,6-Diaminoheptanedioate <-> Meso-2,6-Diaminoheptanedioate | cytosol | 5.1.1.7 | WP_028386571.1 | -
DAPDC: Diaminopimelate decarboxylase | Meso-2,6-Diaminoheptanedioate + H+ -> CO2 + L-Lysine | cytosol | 4.1.1.20 | WP_028386923.1 | -